Trehalose biosynthesis in Mycolicibacterium rutilum

Class: Glycan biosynthesis. Proteins placed by automatic annotation (unreviewed entries).

Member: trehalose-phosphatase (EC 3.1.3.12). Genes: SAMN04489835_2030 (A0A1H6JKH1)
  alpha,alpha-trehalose 6-phosphate + H2O = alpha,alpha-trehalose + phosphate [RHEA:23420]
Other members. Genes: SAMN04489835_4400 (A0A1H6KYW5)
